L-methionine biosynthesis via de novo pathway in Xanthobacter versatilis

Class: Amino-acid biosynthesis. Proteins placed by automatic annotation (unreviewed entries).

Sub-pathway: L-homocysteine from O-succinyl-L-homoserine
Step 1 of 1. Genes: metZ (Xaut_0471, A7ICI6)
  O-succinyl-L-homoserine + hydrogen sulfide = L-homocysteine + succinate [RHEA:27826]

Sub-pathway: L-homoserine from L-aspartate
Step 1 of 3: aspartate kinase (EC 2.7.2.4). Genes: Xaut_2625 (A7IIM4)
  L-aspartate + ATP = 4-phospho-L-aspartate + ADP [RHEA:23776]
Step 2 of 3: aspartate-semialdehyde dehydrogenase (EC 1.2.1.11). Genes: asd (Xaut_2214, A7IHG5)
  L-aspartate 4-semialdehyde + phosphate + NADP(+) = 4-phospho-L-aspartate + NADPH + H(+) [RHEA:24284]

Sub-pathway: L-methionine from L-homocysteine (MetH route)
Step 1 of 1: methionine synthase (EC 2.1.1.13). Genes: Xaut_2832 (A7IJ79)
  (6S)-5-methyl-5,6,7,8-tetrahydrofolate + L-homocysteine = (6S)-5,6,7,8-tetrahydrofolate + L-methionine [RHEA:11172]

Sub-pathway: O-acetyl-L-homoserine from L-homoserine
Step 1 of 1: homoserine O-acetyltransferase (EC 2.3.1.31). Genes: metXA (Xaut_1909, A7IGL1)
  L-homoserine + acetyl-CoA = O-acetyl-L-homoserine + CoA [RHEA:13701]

Not placed at a step:
Other members. Genes: Xaut_3521 (A7IL57)
